L-homocysteine biosynthesis in Candidatus Accumulibacter cognatus

Class: Amino-acid biosynthesis. Proteins placed by automatic annotation (unreviewed entries).

Sub-pathway: L-homocysteine from S-adenosyl-L-homocysteine
Step 1 of 1: adenosylhomocysteinase (EC 3.13.2.1). Genes: ahcY (AW06_000117, A0A080MLG4)
  S-adenosyl-L-homocysteine + H2O = L-homocysteine + adenosine [RHEA:21708]
